Lipoprotein biosynthesis (diacylglyceryl transfer) in Phytoactinopolyspora alkaliphila

Class: Protein modification. Proteins placed by automatic annotation (unreviewed entries).

Member: phosphatidylglycerol--prolipoprotein diacylglyceryl transferase (EC 2.5.1.145). Genes: lgt (G1H11_00870, A0A6N9YFT1)
  L-cysteinyl-[prolipoprotein] + a 1,2-diacyl-sn-glycero-3-phospho-(1'-sn-glycerol) = an S-1,2-diacyl-sn-glyceryl-L-cysteinyl-[prolipoprotein] + sn-glycerol 1-phosphate + H(+) [RHEA:56712]
